Organism: Magnolia biondii
Source: MapMan bin assignment (PLAZA 5.0)

Genes assigned to this bin (4):
MBI04_g34408_MAGBIO, MBI07_g13945_MAGBIO, MBI18_g28933_MAGBIO, MBI19_g36958_MAGBIO

MapMan bin: Protein modification > phosphorylation > TKL protein kinase superfamily > protein kinase (LRR-XV)
Identifier: 18.4.1.15
Parent bin: Protein modification > phosphorylation > TKL protein kinase superfamily
